Riboflavin metabolism - Sulfurospirillum deleyianum
KEGG pathway sdl00740
Organism: Sulfurospirillum deleyianum (Prokaryotes > Bacteria > Campylobacterota > Sulfurospirillum)
The steps and any description are KEGG's general ones. This genome's genes are matched to them by orthology.
Class: Metabolism > Metabolism of cofactors and vitamins

Riboflavin biosynthesis, plants and bacteria, GTP => riboflavin/FMN/FAD (module M00125, partly present):
1. GTP => 2,5-Diamino-6-(5-phospho-D-ribosylamino)pyrimidin-4(3H)-one. GTP + 4 H2O <=> Formate + 2,5-Diamino-6-(5-phospho-D-ribosylamino)pyrimidin-4(3H)-one + 2 Orthophosphate (R00425, EC 3.5.4.25). Catalysed by GTP cyclohydrolase II: Sdel_0380; 3,4-dihydroxy 2-butanone 4-phosphate synthase / GTP cyclohydrolase II: Sdel_0906.
2. 2,5-Diamino-6-(5-phospho-D-ribosylamino)pyrimidin-4(3H)-one => 5-Amino-6-(5'-phosphoribosylamino)uracil. 2,5-Diamino-6-(5-phospho-D-ribosylamino)pyrimidin-4(3H)-one + H2O <=> 5-Amino-6-(5'-phosphoribosylamino)uracil + Ammonia (R03459, EC 3.5.4.26). Catalysed by diaminohydroxyphosphoribosylaminopyrimidine deaminase / 5-amino-6-(5-phosphoribosylamino)uracil reductase: Sdel_0251.
3. 5-Amino-6-(5'-phosphoribosylamino)uracil => 5-Amino-6-(5'-phospho-D-ribitylamino)uracil. 5-Amino-6-(5'-phospho-D-ribitylamino)uracil + NADP+ <=> 5-Amino-6-(5'-phosphoribosylamino)uracil + NADPH + H+ (R03458, EC 1.1.1.193). Catalysed by diaminohydroxyphosphoribosylaminopyrimidine deaminase / 5-amino-6-(5-phosphoribosylamino)uracil reductase: Sdel_0251.
4. 5-Amino-6-(5'-phospho-D-ribitylamino)uracil => 5-Amino-6-(1-D-ribitylamino)uracil. Reaction R07280. No gene is listed for this step.
5. New starting compound: D-Ribulose 5-phosphate => L-3,4-Dihydroxybutan-2-one 4-phosphate. D-Ribulose 5-phosphate <=> L-3,4-Dihydroxybutan-2-one 4-phosphate + Formate (R07281, EC 4.1.99.12). Catalysed by 3,4-dihydroxy 2-butanone 4-phosphate synthase: Sdel_0283; 3,4-dihydroxy 2-butanone 4-phosphate synthase / GTP cyclohydrolase II: Sdel_0906.
6. 5-Amino-6-(1-D-ribitylamino)uracil + L-3,4-Dihydroxybutan-2-one 4-phosphate => 6,7-Dimethyl-8-(D-ribityl)lumazine. 5-Amino-6-(1-D-ribitylamino)uracil + L-3,4-Dihydroxybutan-2-one 4-phosphate <=> 6,7-Dimethyl-8-(D-ribityl)lumazine + 2 H2O + Orthophosphate (R04457, EC 2.5.1.78). Catalysed by 6,7-dimethyl-8-ribityllumazine synthase: Sdel_1748.
7. 6,7-Dimethyl-8-(D-ribityl)lumazine => Riboflavin. 2 6,7-Dimethyl-8-(D-ribityl)lumazine <=> Riboflavin + 5-Amino-6-(1-D-ribitylamino)uracil (R00066, EC 2.5.1.9). Catalysed by riboflavin synthase: Sdel_1825.
8. Riboflavin => FMN. ATP + Riboflavin <=> ADP + FMN (R00549, EC 2.7.1.26). Catalysed by riboflavin kinase / FMN adenylyltransferase: Sdel_1369.
9. FMN => FAD. ATP + FMN <=> Diphosphate + FAD (R00161, EC 2.7.7.2). Catalysed by riboflavin kinase / FMN adenylyltransferase: Sdel_1369.

Further reactions:
  FMN => Reduced FMN. Reduced FMN + NAD+ <=> FMN + NADH + H+ (R05705, EC 1.5.1.39). Catalysed by FMN reductase [NAD(P)H]: Sdel_1072.
  Dimethylallyl phosphate + Reduced FMN => Prenylated FMNH2. Dimethylallyl phosphate + Reduced FMN <=> Prenylated FMNH2 + Orthophosphate (R11225, EC 2.5.1.129). Catalysed by flavin prenyltransferase: Sdel_1285.
  FMN => Reduced FMN. Reduced FMN + NADP+ <=> FMN + NADPH + H+ (R05706, EC 1.5.1.39). Catalysed by FMN reductase [NAD(P)H]: Sdel_1072.
  Prenol => Dimethylallyl phosphate. Prenol + ATP <=> Dimethylallyl phosphate + ADP (R12897, EC 2.7.1.-). Catalysed by hydroxyethylthiazole kinase: Sdel_1175.

Compounds on the reference map, across all species:
FAD; GTP; FMN; D-Ribulose 5-phosphate; Dimethylallyl diphosphate; Riboflavin; Ribitol; Reduced riboflavin; 5-Amino-6-(5'-phosphoribosylamino)uracil; 2,5-Diamino-6-(5-phospho-D-ribosylamino)pyrimidin-4(3H)-one; FADH2; Prenol; Lumichrome; Reduced FMN; Dimethylbenzimidazole; 6,7-Dimethyl-8-(D-ribityl)lumazine; 5-Amino-6-(5'-phospho-D-ribitylamino)uracil; 5-Amino-6-(1-D-ribitylamino)uracil; 7-Hydroxy-6-methyl-8-ribityllumazine; L-3,4-Dihydroxybutan-2-one 4-phosphate; 2-Amino-5-formylamino-6-(5-phospho-D-ribosylamino)pyrimidin-4(3H)-one; 2,5-Diamino-6-(5-phospho-D-ribitylamino)pyrimidin-4(3H)-one; Dimethylallyl phosphate; Prenylated FMNH2

Related pathways:
  Pentose phosphate pathway; Pentose and glucuronate interconversions; Purine metabolism; Porphyrin metabolism; Terpenoid backbone biosynthesis
